A KEGG organism pathway
Organism: Planococcus faecalis (Prokaryotes > Bacteria > Bacilli > Planococcus)
Derived from the reference map by orthology, which does not show that the pathway is active here.

## Reactions
L-Tryptophan => L-Formylkynurenine. L-Tryptophan + Oxygen <=> L-Formylkynurenine (R00678, EC 1.13.11.11). Catalysed by tryptophan 2,3-dioxygenase: AJGP001_14380.
L-Formylkynurenine => L-Kynurenine. L-Formylkynurenine + H2O <=> Formate + L-Kynurenine (R01959, EC 3.5.1.9). Catalysed by arylformamidase: AJGP001_05250.
3-Hydroxy-L-kynurenine => 3-Hydroxyanthranilate. 3-Hydroxy-L-kynurenine + H2O <=> 3-Hydroxyanthranilate + L-Alanine (R02668, EC 3.7.1.3). Catalysed by kynureninase: AJGP001_05245.
3-Hydroxyanthranilate => Cinnavalininate. 2 3-Hydroxyanthranilate + 4 Oxygen <=> Cinnavalininate + 2 Superoxide + 2 Hydrogen peroxide + 2 H+ (R02670, EC 1.11.1.21, 1.11.1.6). Catalysed by catalase: AJGP001_01615, AJGP001_01830, AJGP001_14665; catalase-peroxidase: AJGP001_17075.
Indole-3-acetaldehyde => Indole-3-acetate. Indole-3-acetaldehyde + NAD+ + H2O <=> Indole-3-acetate + NADH + H+ (R02678, EC 1.2.1.3). Catalysed by aldehyde dehydrogenase (NAD+): AJGP001_04525, AJGP001_12240.
(Indol-3-yl)acetamide => Indole-3-acetate. (Indol-3-yl)acetamide + H2O <=> Indole-3-acetate + Ammonia (R03096, EC 3.5.1.4). Catalysed by amidase: AJGP001_03675.
3-Indoleacetonitrile => Indole-3-acetate. 3-Indoleacetonitrile + 2 H2O <=> Indole-3-acetate + Ammonia (R03093, EC 3.5.5.1). Catalysed by nitrilase: AJGP001_15845.
L-Formylkynurenine => Formylanthranilate. L-Formylkynurenine + H2O <=> Formylanthranilate + L-Alanine (R03936, EC 3.7.1.3). Catalysed by kynureninase: AJGP001_05245.
Formylanthranilate => Anthranilate. Formylanthranilate + H2O <=> Formate + Anthranilate (R00988, EC 3.5.1.9). Catalysed by arylformamidase: AJGP001_05250.
L-Kynurenine => Anthranilate. L-Kynurenine + H2O <=> Anthranilate + L-Alanine (R00987, EC 3.7.1.3). Catalysed by kynureninase: AJGP001_05245.
2-Oxoadipate => Glutaryl-CoA. 2-Oxoadipate + CoA + NAD+ <=> Glutaryl-CoA + CO2 + NADH + H+ (R01933, EC 1.2.1.-). Catalysed by dihydrolipoyl dehydrogenase: AJGP001_08025, AJGP001_11970; 2-oxoglutarate dehydrogenase E2 component (dihydrolipoamide succinyltransferase): AJGP001_09225.
Acetoacetyl-CoA => Acetyl-CoA. 2 Acetyl-CoA <=> CoA + Acetoacetyl-CoA (R00238, EC 2.3.1.9). Catalysed by acetyl-CoA C-acetyltransferase: AJGP001_10595, AJGP001_14065.
5-Hydroxy-N-formylkynurenine => 5-Hydroxykynurenine. 5-Hydroxy-N-formylkynurenine + H2O <=> 5-Hydroxykynurenine + Formate (R04911, EC 3.5.1.9). Catalysed by arylformamidase: AJGP001_05250.
5-Hydroxyindoleacetaldehyde => 5-Hydroxyindoleacetate. 5-Hydroxyindoleacetaldehyde + NAD+ + H2O <=> 5-Hydroxyindoleacetate + H+ + NADH (R04903, EC 1.2.1.3). Catalysed by aldehyde dehydrogenase (NAD+): AJGP001_04525, AJGP001_12240.

This pathway is Tryptophan metabolism - Planococcus faecalis.
KEGG pathway pfae00380
Class: Metabolism > Amino acid metabolism
